A KEGG organism pathway
Organism: Pan troglodytes (chimpanzee) (Eukaryotes > Animals > Mammals > Primates)
Genes are placed on KEGG's reference pathway by orthology. The organism may not use every step.

## Genes
CBR1 (473983): carbonyl reductase [NADPH] 1 isoform X2 [K00079; EC 1.1.1.184, 1.1.1.189, 1.1.1.197]
AKR1C2 (100612191): aldo-keto reductase family 1 member C2 [K00089; EC 1.1.1.213, 1.1.1.357]
NAT1 (464023): LOW QUALITY PROTEIN: arylamine N-acetyltransferase 1 [K00622; EC 2.3.1.5]
NAT2 (464024): arylamine N-acetyltransferase 2 [K00622; EC 2.3.1.5]
100611992: UDP-glucuronosyltransferase 2B11 [K00699; EC 2.4.1.17]
107971404: UDP-glucuronosyltransferase 1A5-like [K00699; EC 2.4.1.17]
107973969: UDP-glucuronosyltransferase 1-3 isoform X2 [K00699; EC 2.4.1.17]
129143733: UDP-glucuronosyltransferase 2B11 [K00699; EC 2.4.1.17]
UGT2B4 (461285): UDP-glucuronosyltransferase 2B4 isoform X1 [K00699; EC 2.4.1.17]
461287: UDP-glucuronosyltransferase 2B10 isoform X1 [K00699; EC 2.4.1.17]
461289: UDP-glucuronosyltransferase 2B15 isoform X1 [K00699; EC 2.4.1.17]
471217: UDP-glucuronosyltransferase 2B11 isoform X1 [K00699; EC 2.4.1.17]
UGT2B7 (471218): UDP-glucuronosyltransferase 2B7 [K00699; EC 2.4.1.17]
471219: UDP-glucuronosyltransferase 2B10 isoform X1 [K00699; EC 2.4.1.17]
UGT2A3 (471220): UDP-glucuronosyltransferase 2A3 isoform X2 [K00699; EC 2.4.1.17]
UGT2A2 (742890): UDP-glucuronosyltransferase 2A2 isoform X3 [K00699; EC 2.4.1.17]
743607: UDP-glucuronosyltransferase 2B17 [K00699; EC 2.4.1.17]
GSTA1 (100611543): glutathione S-transferase A1 isoform X2 [K00799; EC 2.5.1.18]
100611839: glutathione S-transferase A3-like [K00799; EC 2.5.1.18]
107966203: glutathione S-transferase theta-2B [K00799; EC 2.5.1.18]
107970767: glutathione S-transferase omega-1-like [K00799; EC 2.5.1.18]
107972616: uncharacterized protein LOC107972616 isoform X1 [K00799; EC 2.5.1.18]
112206707: glutathione S-transferase theta-4 [K00799; EC 2.5.1.18]
112206709: glutathione S-transferase theta-4-like isoform X1 [K00799; EC 2.5.1.18]
GSTO1 (450719): glutathione S-transferase omega-1 [K00799; EC 2.5.1.18]
GSTO2 (450720): glutathione S-transferase omega-2 [K00799; EC 2.5.1.18]
GSTM4 (457094): glutathione S-transferase Mu 4 isoform X6 [K00799; EC 2.5.1.18]
GSTM3 (457128): glutathione S-transferase Mu 3 [K00799; EC 2.5.1.18]
MGST3 (457477): microsomal glutathione S-transferase 3 [K00799; EC 2.5.1.18]
GSTT2B (458962): glutathione S-transferase theta-2 [K00799; EC 2.5.1.18]
GSTA2 (462769): glutathione S-transferase A2 [K00799; EC 2.5.1.18]
GSTA3 (462770): glutathione S-transferase A3 isoform X1 [K00799; EC 2.5.1.18]
GSTA4 (462771): glutathione S-transferase A4 [K00799; EC 2.5.1.18]
470264: glutathione S-transferase theta-1 isoform X2 [K00799; EC 2.5.1.18]
472094: glutathione S-transferase Mu 2-like [K00799; EC 2.5.1.18]
MGST2 (737085): microsomal glutathione S-transferase 2 isoform X1 [K00799; EC 2.5.1.18]
MGST1 (740580): microsomal glutathione S-transferase 1 [K00799; EC 2.5.1.18]
GSTA5 (741887): glutathione S-transferase A5 [K00799; EC 2.5.1.18]
GSTM2 (744182): glutathione S-transferase Mu 2 [K00799; EC 2.5.1.18]
GSTM5 (745685): glutathione S-transferase Mu 5 isoform X1 [K00799; EC 2.5.1.18]
GSTM1 (745723): glutathione S-transferase Mu 1 [K00799; EC 2.5.1.18]
748759: glutathione S-transferase theta-4-like isoform X1 [K00799; EC 2.5.1.18]
100608036: sulfotransferase 1A1-like isoform X2 [K01014; EC 2.8.2.1]
SULT1A2 (100616003): sulfotransferase 1A2 isoform X1 [K01014; EC 2.8.2.1]
SULT1A1 (454013): sulfotransferase 1A1 isoform X4 [K01014; EC 2.8.2.1]
SULT1A3 (454364): sulfotransferase 1A3 isoform X1 [K01014; EC 2.8.2.1]
EPHX1 (457777): epoxide hydrolase 1 isoform X2 [K01253; EC 3.3.2.9]
HPGDS (743219): hematopoietic prostaglandin D synthase [K04097; EC 5.3.99.2, 2.5.1.18]
CYP1A1 (453744): cytochrome P450 1A1 [K07408; EC 1.14.14.1]
CYP1A2 (735881): cytochrome P450 1A2 [K07409; EC 1.14.14.1]
CYP1B1 (459163): cytochrome P450 1B1 [K07410; EC 1.14.14.1]
CYP2E1 (450857): cytochrome P450 2E1 isoform X1 [K07415; EC 1.14.14.-]
SULT2A1 (456409): bile salt sulfotransferase [K11822; EC 2.8.2.14]
PTGS2 (469616): prostaglandin G/H synthase 2 [K11987; EC 1.14.99.1]
GSTK1 (463802): glutathione S-transferase kappa 1 isoform X1 [K13299; EC 2.5.1.18]
HSD11B1L (455621): hydroxysteroid 11-beta-dehydrogenase 1-like protein isoform X1 [K15680; EC 1.1.1.146]
HSD11B1 (457698): corticosteroid 11-beta-dehydrogenase isozyme 1 [K15680; EC 1.1.1.146]
CYP2A7 (107966456): LOW QUALITY PROTEIN: cytochrome P450 2A7 [K17683; EC 1.14.14.-]
101058187: cytochrome P450 2A13 [K17685; EC 1.14.14.1]
CYP3A4 (463582): cytochrome P450 family 3 subfamily A member 4 [K17689; EC 1.14.13.32, 1.14.14.55, 1.14.14.56, 1.14.14.57, 1.14.14.73, 1.14.14.-]
CYP3A5 (737374): cytochrome P450 family 3 subfamily A member 5 [K17690; EC 1.14.14.1]
129135235: cytochrome P450 3A7 isoform X1 [K17691; EC 1.14.14.1]
CYP3A7 (737263): cytochrome P450, family 3, subfamily A, polypeptide 67 [K17691; EC 1.14.14.1]
CYP3A43 (472456): cytochrome P450 3A43 isoform X8 [K17692; EC 1.14.14.1]
CYP2C8 (450909): cytochrome P450 2C8 [K17718; EC 1.14.14.1]
CYP2C9 (100616515): cytochrome P450 2C9 [K17719; EC 1.14.14.51, 1.14.14.52, 1.14.14.53, 1.14.14.-]
CYP2C19 (740956): cytochrome P450 2C19 isoform X1 [K17721; EC 1.14.14.51, 1.14.14.52, 1.14.14.53, 1.14.14.75, 1.14.14.-]
GSTP1 (745954): glutathione S-transferase P [K23790; EC 2.5.1.18]

Name of this pathway: Chemical carcinogenesis - DNA adducts - Pan troglodytes (chimpanzee)
KEGG pathway ptr05204
Class: Human Diseases > Cancer: overview

It has been estimated that exposure to environmental chemical carcinogens may contribute significantly to the causation of a sizable fraction, perhaps a majority, of human cancers. Human carcinogens act through a variety of genotoxic and non-genotoxic mechanisms. Genotoxic carcinogens can attack biological macromolecules such as DNA and RNA either directly or indirectly through metabolism, resulting in the formation of adducts with these macromolecules. If DNA adducts escape cellular repair mechanisms and persist, they may lead to miscoding, resulting in permanent mutations. Mutations cause an undefined number of cell changes, translated into aberrant protein expression and in changes in cell cycle control.
